A KEGG organism pathway
Organism: Metabacillus sediminilitoris (Prokaryotes > Bacteria > Bacilli > Metabacillus)
The steps and any description are KEGG's general ones. This genome's genes are matched to them by orthology.

Reaction sequence 1 (genes listed for only part of it)
1. L-Glutamate => 4-Aminobutanoate. Reaction R00261. No gene is listed for this step.
2. 4-Aminobutanoate <=> Succinate semialdehyde. 4-Aminobutanoate + 2-Oxoglutarate <=> Succinate semialdehyde + L-Glutamate (R01648, EC 2.6.1.19). Catalysed by 4-aminobutyrate aminotransferase: GMB29_01065; 4-aminobutyrate aminotransferase / (S)-3-amino-2-methylpropionate transaminase / 5-aminovalerate transaminase: gabT (GMB29_07775).
3. Succinate semialdehyde => Succinate. Succinate semialdehyde + NAD+ + H2O <=> Succinate + NADH + H+ (R00713, EC 1.2.1.16). Catalysed by succinate-semialdehyde dehydrogenase / glutarate-semialdehyde dehydrogenase: GMB29_07780, GMB29_22745. Alternatively: Succinate semialdehyde + NADP+ + H2O <=> Succinate + NADPH + H+ (R00714, EC 1.2.1.16, 1.2.1.79). Catalysed by succinate-semialdehyde dehydrogenase / glutarate-semialdehyde dehydrogenase: GMB29_07780, GMB29_22745.

Further reactions
* L-Glutamate <=> Ammonia + 2-Oxoglutarate. L-Glutamate + NAD+ + H2O <=> 2-Oxoglutarate + Ammonia + NADH + H+ (R00243, EC 1.4.1.2, 1.4.1.3). Catalysed by glutamate dehydrogenase: GMB29_07735, GMB29_07920, GMB29_12270, GMB29_16700, GMB29_22350; glutamate dehydrogenase (NAD(P)+): GMB29_10215.
* L-Glutamate <=> Ammonia + 2-Oxoglutarate. L-Glutamate + NADP+ + H2O <=> 2-Oxoglutarate + Ammonia + NADPH + H+ (R00248, EC 1.4.1.13, 1.4.1.3, 1.4.1.4). Catalysed by glutamate dehydrogenase (NAD(P)+): GMB29_10215; glutamate dehydrogenase (NADP+): GMB29_08980; glutamate synthase (NADPH) large chain: gltB (GMB29_12730); glutamate synthase (NADPH) small chain: gltD (GMB29_09960), gltD (GMB29_12735).
* L-Glutamine + 2-Oxoglutarate => L-Glutamate. 2 L-Glutamate + NADP+ <=> L-Glutamine + 2-Oxoglutarate + NADPH + H+ (R00114, EC 1.4.1.13). Catalysed by glutamate synthase (NADPH) large chain: gltB; glutamate synthase (NADPH) small chain: gltD.
* L-Glutamate => L-Glutamine. ATP + L-Glutamate + Ammonia <=> ADP + Orthophosphate + L-Glutamine (R00253, EC 6.3.1.2). Catalysed by glutamine synthetase: glnA (GMB29_14015), glnA (GMB29_14355).
* L-Glutamine => Ammonia + L-Glutamate. L-Glutamine + H2O <=> L-Glutamate + Ammonia (R00256, EC 3.5.1.2, 6.3.5.5). Catalysed by glutaminase: GMB29_07925; carbamoyl-phosphate synthase large subunit: GMB29_04815, carB (GMB29_17760); carbamoyl-phosphate synthase small subunit: GMB29_04810, carA (GMB29_17765); phosphoribosylformylglycinamidine synthase subunit PurQ / glutaminase: purQ (GMB29_01780).
* L-Glutamine => Carbamoyl phosphate. 2 ATP + L-Glutamine + HCO3- + H2O <=> 2 ADP + Orthophosphate + L-Glutamate + Carbamoyl phosphate (R00575, EC 6.3.5.5). Catalysed by carbamoyl-phosphate synthase large subunit: GMB29_04815, carB; carbamoyl-phosphate synthase small subunit: GMB29_04810, carA.
* 2-Oxoglutaramate => 2-Oxoglutarate. 2-Oxoglutaramate + H2O <=> 2-Oxoglutarate + Ammonia (R00269, EC 3.5.1.3). Catalysed by omega-amidase: GMB29_14945, GMB29_24260.
* L-Glutamine => D-Glucosamine 6-phosphate. L-Glutamine + D-Fructose 6-phosphate <=> L-Glutamate + D-Glucosamine 6-phosphate (R00768, EC 2.6.1.16). Catalysed by glutamine---fructose-6-phosphate transaminase (isomerizing): glmS (GMB29_01045).
* L-Glutamine => 5-Phosphoribosylamine. 5-Phosphoribosylamine + Diphosphate + L-Glutamate <=> L-Glutamine + 5-Phospho-alpha-D-ribose 1-diphosphate + H2O (R01072, EC 2.4.2.14). Catalysed by amidophosphoribosyltransferase: GMB29_01790, GMB29_13180.
* (S)-1-Pyrroline-5-carboxylate <=> L-Glutamate. (S)-1-Pyrroline-5-carboxylate + NAD+ + 2 H2O <=> L-Glutamate + NADH + H+ (R00707, EC 1.2.1.88). Catalysed by 1-pyrroline-5-carboxylate dehydrogenase: pruA (GMB29_07230), pruA (GMB29_22340).
* (S)-1-Pyrroline-5-carboxylate <=> L-Glutamate. (S)-1-Pyrroline-5-carboxylate + NADP+ + 2 H2O <=> L-Glutamate + NADPH + H+ (R00708, EC 1.2.1.88). Catalysed by 1-pyrroline-5-carboxylate dehydrogenase: pruA.
* Pyruvate => L-Alanine. L-Alanine + NAD+ + H2O <=> Pyruvate + Ammonia + NADH + H+ (R00396, EC 1.4.1.1). Catalysed by alanine dehydrogenase: ald (GMB29_05675), ald (GMB29_07950), ald (GMB29_20955).
* 2-Oxosuccinamate => Oxaloacetate. 2-Oxosuccinamate + H2O <=> Oxaloacetate + Ammonia (R00348, EC 3.5.1.3). Catalysed by omega-amidase: GMB29_14945, GMB29_24260.
* L-Aspartate => Oxaloacetate. L-Aspartate + H2O + Oxygen <=> Oxaloacetate + Ammonia + Hydrogen peroxide (R00357, EC 1.4.3.16). Catalysed by L-aspartate oxidase: nadB (GMB29_20330).
* L-Asparagine => L-Aspartate. L-Asparagine + H2O <=> L-Aspartate + Ammonia (R00485, EC 3.5.1.1). Catalysed by L-asparaginase: GMB29_07980, GMB29_16690.
* L-Aspartate => Fumarate. L-Aspartate <=> Fumarate + Ammonia (R00490, EC 4.3.1.1). Catalysed by aspartate ammonia-lyase: aspA (GMB29_04680), aspA (GMB29_22095).
* L-Aspartate <=> L-Asparagine. ATP + L-Aspartate + L-Glutamine + H2O <=> AMP + Diphosphate + L-Asparagine + L-Glutamate (R00578, EC 6.3.5.4). Catalysed by asparagine synthase (glutamine-hydrolysing): asnB (GMB29_04660), GMB29_19345.
* L-Aspartate => N6-(1,2-Dicarboxyethyl)-AMP. GTP + IMP + L-Aspartate <=> GDP + Orthophosphate + N6-(1,2-Dicarboxyethyl)-AMP (R01135, EC 6.3.4.4). Catalysed by adenylosuccinate synthase: GMB29_26725.
* N6-(1,2-Dicarboxyethyl)-AMP => Fumarate. N6-(1,2-Dicarboxyethyl)-AMP <=> Fumarate + AMP (R01083, EC 4.3.2.2). Catalysed by adenylosuccinate lyase: purB (GMB29_01765).
* L-Aspartate => N-Carbamoyl-L-aspartate. Carbamoyl phosphate + L-Aspartate <=> Orthophosphate + N-Carbamoyl-L-aspartate (R01397, EC 2.1.3.2). Catalysed by aspartate carbamoyltransferase catalytic subunit: GMB29_17775.
* L-Aspartate => N-(L-Arginino)succinate. ATP + L-Citrulline + L-Aspartate <=> AMP + Diphosphate + N-(L-Arginino)succinate (R01954, EC 6.3.4.5). Catalysed by argininosuccinate synthase: GMB29_20965.
* N-(L-Arginino)succinate => Fumarate. N-(L-Arginino)succinate <=> Fumarate + L-Arginine (R01086, EC 4.3.2.1). Catalysed by argininosuccinate lyase: argH (GMB29_11205), argH (GMB29_20960).

Compounds on the reference map, across all species
Ammonia; Pyruvate; L-Glutamate; 2-Oxoglutarate; Oxaloacetate; L-Alanine; Succinate; L-Aspartate; L-Glutamine; Fumarate; L-Asparagine; Citrate; Carbamoyl phosphate; Succinate semialdehyde; 4-Aminobutanoate; D-Glucosamine 6-phosphate; D-Aspartate; N-Carbamoyl-L-aspartate; 2-Oxoglutaramate; N-Acetyl-L-aspartate; 2-Oxosuccinamate; 5-Phosphoribosylamine; N-(L-Arginino)succinate; N6-(1,2-Dicarboxyethyl)-AMP; (S)-1-Pyrroline-5-carboxylate; N-Acetylaspartylglutamate; beta-Citryl-L-glutamate; N-Acetylaspartylglutamylglutamate

This pathway is Alanine, aspartate and glutamate metabolism - Metabacillus sediminilitoris.
KEGG pathway msem00250
Class: Metabolism > Amino acid metabolism

Related pathways
* Glycolysis / Gluconeogenesis; Citrate cycle (TCA cycle); Arginine biosynthesis; Purine metabolism; Pyrimidine metabolism; Glycine, serine and threonine metabolism; Monobactam biosynthesis; Lysine biosynthesis; Arginine and proline metabolism; Histidine metabolism; beta-Alanine metabolism; Cyanoamino acid metabolism; D-Amino acid metabolism; Glutathione metabolism; Amino sugar and nucleotide sugar metabolism; Pyruvate metabolism; Glyoxylate and dicarboxylate metabolism; Butanoate metabolism; C5-Branched dibasic acid metabolism; Nicotinate and nicotinamide metabolism; Pantothenate and CoA biosynthesis; Porphyrin metabolism; Nitrogen metabolism
